Ribosome 50S subunit in Candidatus Gracilibacteria bacterium HOT-871

Genome GCA_002761215.1 (Other_Bacteria); 27 of 33 orthologous groups present.

- RplA, Ribosomal protein L1 (COG0081): BKN14_04820 (ATU05727.1, 229 aa)
- RplB, Ribosomal protein L2 (COG0090): BKN14_04070 (ATU05595.1, 281 aa)
- RplC, Ribosomal protein L3 (COG0087): BKN14_04055 (ATU05592.1, 201 aa)
- RplD, Ribosomal protein L4 (COG0088): BKN14_04060 (ATU05593.1, 207 aa)
- RplE, Ribosomal protein L5 (COG0094): BKN14_04115 (ATU05604.1, 178 aa)
- RplF, Ribosomal protein L6P/L9E (COG0097): BKN14_04130 (ATU05607.1, 179 aa)
- RplI, Ribosomal protein L9 (COG0359): BKN14_05245 (ATU05805.1, 149 aa)
- RplJ, Ribosomal protein L10 (COG0244): BKN14_02635 (ATU05327.1, 192 aa)
- RplK, Ribosomal protein L11 (COG0080): BKN14_05195 (ATU05797.1, 156 aa)
- RplL, Ribosomal protein L7/L12 (COG0222): BKN14_02640 (ATU05911.1, 125 aa)
- RplM, Ribosomal protein L13 (COG0102): BKN14_04630 (ATU05690.1, 142 aa)
- RplN, Ribosomal protein L14 (COG0093): BKN14_04105 (ATU05602.1, 122 aa)
- RplO, Ribosomal protein L15 (COG0200): BKN14_04145 (ATU05609.1, 151 aa)
- RplP, Ribosomal protein L16/L10AE (COG0197): BKN14_04090 (ATU05599.1, 134 aa)
- RplQ, Ribosomal protein L17 (COG0203): BKN14_04625 (ATU05689.1, 120 aa)
- RplR, Ribosomal protein L18 (COG0256): BKN14_04135 (ATU05608.1, 114 aa)
- RplS, Ribosomal protein L19 (COG0335): BKN14_03905 (ATU05564.1, 117 aa)
- RplT, Ribosomal protein L20 (COG0292): BKN14_04840 (ATU05731.1, 114 aa)
- RplU, Ribosomal protein L21 (COG0261): BKN14_05540 (ATU05926.1, 103 aa)
- RplV, Ribosomal protein L22 (COG0091): BKN14_04080 (ATU05597.1, 108 aa)
- RplW, Ribosomal protein L23 (COG0089): BKN14_04065 (ATU05594.1, 98 aa)
- RplX, Ribosomal protein L24 (COG0198): BKN14_04110 (ATU05603.1, 116 aa)
- RplY, Ribosomal protein L25 (general stress protein Ctc) (COG1825): BKN14_03315 (ATU05457.1, 209 aa)
- RpmA, Ribosomal protein L27 (COG0211): BKN14_04650 (ATU05694.1, 91 aa)
- RpmB, Ribosomal protein L28 (COG0227): BKN14_03665 (ATU05519.1, 65 aa)
- RpmE, Ribosomal protein L31 (COG0254): BKN14_02625 (ATU05325.1, 86 aa)
- RpmI, Ribosomal protein L35 (COG0291): BKN14_04845 (ATU05732.1, 64 aa)
Not found in this genome: RpmC (COG0255), RpmD (COG1841), RpmF (COG0333), RpmG (COG0267), RpmH (COG0230), RpmJ (COG0257)
